# Selenocompound metabolism - Glutamicibacter sp. ZJUTW
KEGG pathway glu00450
Organism: Glutamicibacter sp. ZJUTW (Prokaryotes > Bacteria > Actinomycetota > Glutamicibacter)
Derived from the reference map by orthology, which does not show that the pathway is active here.
Class: Metabolism > Metabolism of other amino acids

[Reactions]
  L-Selenocysteine => L-Alanine + Hydrogen selenide. L-Selenocysteine + Reduced acceptor <=> Hydrogen selenide + L-Alanine + Acceptor (R03599, EC 4.4.1.16). Catalysed by cysteine desulfurase / selenocysteine lyase: sufS (F0M17_04135).
  Selenate => Adenylyl selenate. ATP + Selenate <=> Diphosphate + Adenylyl selenate (R04929, EC 2.7.7.4). Catalysed by sulfate adenylyltransferase subunit 1: F0M17_09265; sulfate adenylyltransferase subunit 2: F0M17_09270.
  L-Selenocysteine => L-Selenocystathionine. O-Phosphorylhomoserine + L-Selenocysteine <=> L-Selenocystathionine + Orthophosphate (R04944, EC 2.5.1.48). Catalysed by cystathionine gamma-synthase: F0M17_02695, F0M17_03600, F0M17_11820.
  Selenohomocysteine => L-Selenomethionine. Selenohomocysteine + 5-Methyltetrahydropteroyltri-L-glutamate <=> L-Selenomethionine + Tetrahydropteroyltri-L-glutamate (R09365, EC 2.1.1.14). Catalysed by 5-methyltetrahydropteroyltriglutamate--homocysteine methyltransferase: F0M17_03580.
  L-Selenomethionine => Selenomethionyl-tRNA(Met). ATP + L-Selenomethionine + tRNA(Met) <=> AMP + Diphosphate + Selenomethionyl-tRNA(Met) (R04773, EC 6.1.1.10). Catalysed by methionyl-tRNA synthetase: F0M17_07200.
  L-Selenocysteine => L-Selenocystathionine. O-Succinyl-L-homoserine + L-Selenocysteine <=> L-Selenocystathionine + Succinate (R04946, EC 2.5.1.48). Catalysed by cystathionine gamma-synthase: F0M17_02695, F0M17_03600, F0M17_11820.
  Selenite => Hydrogen selenide. Hydrogen selenide + 3 NADP+ + 3 H2O <=> Selenite + 3 NADPH + 5 H+ (R03596, EC 1.8.1.9). Catalysed by thioredoxin reductase (NADPH): trxB (F0M17_16965).
  Methylselenic acid => Methaneselenol. 2 NADPH + 2 H+ + Methylselenic acid <=> 2 NADP+ + 2 H2O + Methaneselenol (R09372, EC 1.8.1.9). Catalysed by thioredoxin reductase (NADPH): trxB.
